Signaling by TGFBR3

Organism: Sus scrofa
Source: Reactome R-SSC-9839373

Inferred computationally, by protein orthology, from the curated human pathway; names of forms and residue numbers follow that pathway's proteins.

Part of: Signaling by TGFB family members
Child pathways:
- TGFBR3 regulates FGF2 signaling
- TGFBR3 regulates TGF-beta signaling
- TGFBR3 PTM regulation
- TGFBR3 regulates activin signaling

PMID: 15147205, 20445084, 14672946, 32583064, 35310542, 24216509, 11323414, 21871877, 11546783, 12399463, 33149723, 1556106, 8106553, 11278442, 21167215, 12493742, 8391934, 31409900

Genes (sub-pathways included) (22): ACVR2A, APH1A, APH1B, ARRB1, ARRB2, FGF2, GIPC1, INHA, INHBA, MMP14, MMP16, NCSTN, PSEN1, PSEN2, PSENEN, TGFB1, TGFB2, TGFBR1, TGFBR2, TGFBR3, TIMP1, TIMP2